# Photosynthesis > photophosphorylation > photosystem II > PS-II complex > component PsbY

Organism: Panicum hallii
Source: MapMan bin assignment (PLAZA 5.0)

Genes assigned to this bin (1):
- Pahal.6G018000

Identifier: 1.1.1.2.13
Parent bin: Photosynthesis > photophosphorylation > photosystem II > PS-II complex
